One subsystem of EMBL GEMs Streptomyces flavovariabilis NRRL B 16367, a genome-scale metabolic model of Streptomyces flavovariabilis NRRL B 16367: 3 reactions and 5 genes.
The model file names no subsystems; reactions are grouped by the subsystem or pathway that their identifiers have in BiGG, VMH, KEGG or MetaCyc, so a group may be only a fragment of its pathway.

1. Amidase, EC 3.5.1.4
   H2O + Acetamide => Acetate + Ammonium  (cytosol)
   Genes: WP_031135655.1

2. Choline dehydrogenase, EC 1.1.1.1
   Choline + NAD+ => Betaine aldehyde + H+ + NADH  (cytosol)
   Genes: WP_031132959.1 or WP_031138816.1

3. D amino acid oxidase, EC 1.4.3.3
   D-Alanine + H2O + O2 => Hydrogen peroxide + Ammonium + Pyruvate  (cytosol)
   Genes: WP_031134999.1 or WP_031135103.1

Subsystem: Other Amino Acid Metabolism